Organism: Drosophila melanogaster
EC: 1.2.1.16; 1.2.1.24
Copies in the complex: 4

## Reactions catalysed
Succinic acid semialdehyde + NAD + Water => Succinic acid + NADH + Hydrogen Ion

Enzyme or complex: Succinate-semialdehyde dehydrogenase, mitochondrial (GH21316p, Ssadh, UniProt Q9VBP6)